A KEGG organism pathway
Organism: Streptomyces luteireticuli (Prokaryotes > Bacteria > Actinomycetota > Streptomyces)
Genes are placed on KEGG's reference pathway by orthology. The organism may not use every step.

Reaction sequence 1:
1. Phosphoenolpyruvate + CO2 => Oxaloacetate. Orthophosphate + Oxaloacetate <=> H2O + Phosphoenolpyruvate + CO2 (R00345, EC 4.1.1.31). Catalysed by phosphoenolpyruvate carboxylase: ppc (AB8735_16495).
2. Oxaloacetate => (S)-Malate. (S)-Malate + NAD+ <=> Oxaloacetate + NADH + H+ (R00342, EC 1.1.1.37). Catalysed by malate dehydrogenase: AB8735_22685.

Reaction sequence 2 (genes listed for only part of it):
1. CO2 + D-Ribulose 1,5-bisphosphate => 3-Phospho-D-glycerate. Reaction R00024. No gene is listed for this step.
2. 3-Phospho-D-glycerate => 3-Phospho-D-glyceroyl phosphate. ATP + 3-Phospho-D-glycerate <=> ADP + 3-Phospho-D-glyceroyl phosphate (R01512, EC 2.7.2.3). Catalysed by phosphoglycerate kinase: pgk (AB8735_10430).
3. 3-Phospho-D-glyceroyl phosphate => D-Glyceraldehyde 3-phosphate. D-Glyceraldehyde 3-phosphate + Orthophosphate + NAD+ <=> 3-Phospho-D-glyceroyl phosphate + NADH + H+ (R01061, EC 1.2.1.12). Catalysed by glyceraldehyde 3-phosphate dehydrogenase (phosphorylating): gap (AB8735_10435), AB8735_33810, gap (AB8735_34130).
4. D-Glyceraldehyde 3-phosphate <=> Glycerone phosphate (R01015, EC 5.3.1.1). Catalysed by triosephosphate isomerase (TIM): tpiA (AB8735_10425).
5. D-Glyceraldehyde 3-phosphate + Glycerone phosphate => D-Fructose 1,6-bisphosphate. D-Fructose 1,6-bisphosphate <=> Glycerone phosphate + D-Glyceraldehyde 3-phosphate (R01068, EC 4.1.2.13). Catalysed by fructose-bisphosphate aldolase, class II: fbaA (AB8735_18800), AB8735_21910.
6. D-Fructose 1,6-bisphosphate => D-Fructose 6-phosphate. D-Fructose 1,6-bisphosphate + H2O <=> D-Fructose 6-phosphate + Orthophosphate (R00762, EC 3.1.3.11). Catalysed by fructose-1,6-bisphosphatase II: glpX (AB8735_23910).
7. D-Fructose 6-phosphate + D-Glyceraldehyde 3-phosphate <=> D-Erythrose 4-phosphate + D-Xylulose 5-phosphate (R01067, EC 2.2.1.1). Catalysed by transketolase: tkt (AB8735_10385), AB8735_30515, tkt (AB8735_30640), AB8735_39320.
8. D-Erythrose 4-phosphate + Glycerone phosphate => Sedoheptulose 1,7-bisphosphate. Sedoheptulose 1,7-bisphosphate <=> Glycerone phosphate + D-Erythrose 4-phosphate (R01829, EC 4.1.2.13). Catalysed by fructose-bisphosphate aldolase, class II: fbaA, AB8735_21910.
9. From the product of step 7: D-Erythrose 4-phosphate + D-Fructose 6-phosphate => Sedoheptulose 7-phosphate + D-Glyceraldehyde 3-phosphate. Sedoheptulose 7-phosphate + D-Glyceraldehyde 3-phosphate <=> D-Erythrose 4-phosphate + D-Fructose 6-phosphate (R08575, EC 2.2.1.2). Catalysed by transaldolase: tal (AB8735_10390), AB8735_28065, AB8735_31205.
10. From the product of step 8: Sedoheptulose 1,7-bisphosphate => Sedoheptulose 7-phosphate. Reaction R01845. No gene is listed for this step.
11. Sedoheptulose 7-phosphate + D-Glyceraldehyde 3-phosphate <=> D-Ribose 5-phosphate + D-Xylulose 5-phosphate (R01641, EC 2.2.1.1). Catalysed by transketolase: tkt, AB8735_30515, AB8735_39320.
12. D-Ribose 5-phosphate <=> D-Ribulose 5-phosphate (R01056, EC 5.3.1.6). Catalysed by ribose 5-phosphate isomerase B: AB8735_14400.
13. From the product of step 11: D-Xylulose 5-phosphate => D-Ribulose 5-phosphate. D-Ribulose 5-phosphate <=> D-Xylulose 5-phosphate (R01529, EC 5.1.3.1). Catalysed by ribulose-phosphate 3-epimerase: rpe (AB8735_08040).
14. D-Ribulose 5-phosphate => D-Ribulose 1,5-bisphosphate. Reaction R01523. No gene is listed for this step.

Further reactions:
* Pyruvate => Phosphoenolpyruvate. ATP + Pyruvate + Orthophosphate <=> AMP + Phosphoenolpyruvate + Diphosphate (R00206, EC 2.7.9.1). Catalysed by pyruvate, orthophosphate dikinase: ppdK (AB8735_13735).

This pathway is Carbon fixation in photosynthetic organisms - Streptomyces luteireticuli.
KEGG pathway slua00710
Class: Metabolism > Energy metabolism

Modules complete in this genome:
* CAM (Crassulacean acid metabolism), dark (M00168)
